Organism: Hyphopichia burtonii NRRL Y-1933. Proteins placed by automatic annotation (unreviewed entries).

Sub-pathway: 3,4-dihydroxybenzoate from 3-dehydroquinate
Step 1 of 2: 3-dehydroquinate dehydratase (EC 4.2.1.10). Genes: DQD1 (HYPBUDRAFT_152203, A0A1E4RNX7)
  3-dehydroquinate = 3-dehydroshikimate + H2O [RHEA:21096]

Pathway: 3,4-dihydroxybenzoate biosynthesis (aromatic compound metabolism) in Hyphopichia burtonii NRRL Y-1933.
